One carbon pool by folate in Pseudomonas asiatica
Subsystem of 2219225.11 (emmamglass/ProbioticsAndWomensHealth), a genome-scale metabolic model of Pseudomonas asiatica. It holds 15 reactions and 21 genes.
The model file names no subsystems; reactions are grouped by the subsystem or pathway that their identifiers have in BiGG, VMH, KEGG or MetaCyc, so a group may be only a fragment of its pathway.
Identifiers like ppuh:B479_25505 are KEGG genes, often of other species, which seem to stand in for this genome's matching genes.

1. RXN-6321 (rxn24149_c), EC 2.1.2.10
   5-Formyltetrahydrofolate + H+ => H2O + 5-10-Methenyltetrahydrofolate  (cytosol)
   Genes: ppuh:B479_25505 or nde:NIDE1059 or ppuh:B479_05225

2. Methenyltetrahydrofolate Cyclohydrolase (rxn35246_c), EC 3.5.4.9
   H+ + 10-Formyltetrahydrofolate <=> 5-10-Methenyltetrahydrofolate + H2O  (cytosol)
   Genes: ppuh:B479_09295 or ppuh:B479_16235

3. Methylenetetrahydrofolate Dehydrogenase (Nadp+) (rxn32777_c), EC 1.5.1.5
   NADPH + 5-10-Methenyltetrahydrofolate <=> 5-10-Methylenetetrahydrofolate + NADP  (cytosol)
   Genes: ppuh:B479_09295 or ppuh:B479_16235

4. 5-Methyltetrahydrofolate:Nad+ Oxidoreductase (rxn35346_c), EC 1.5.1.20
   NADH + H+ + 5-10-Methylenetetrahydrofolate <=> 5-Methyltetrahydrofolate + NAD  (cytosol)
   Genes: bbar:RHAL1_02630 or ppuh:B479_24350 or ppuh:B479_22470

5. 5,10-methylenetetrahydrofolate reductase (FADH)-(NADP) (rxn31870_c), EC 1.5.1.20
   NADPH + H+ + 5-10-Methylenetetrahydrofolate <=> NADP + 5-Methyltetrahydrofolate  (cytosol)
   Genes: bbar:RHAL1_02630 or ppuh:B479_24350 or ppuh:B479_22470

6. N2-Formyl-N1-(5-phospho-D-ribosyl)glycinamide formyltransferase (rxn35343_c), EC 2.1.2.2
   2 H+ + Tetrahydrofolate + N-Formyl-GAR <=> H2O + 5-10-Methenyltetrahydrofolate + GAR  (cytosol)
   Genes: ppt:PPS_1108 or ppuh:B479_06345

7. 5-Formyltetrahydrofolate Cyclo-Ligase (rxn32228_c), EC 6.3.3.2
   ATP + 5-Formyltetrahydrofolate => ADP + Phosphate + 5-10-Methenyltetrahydrofolate  (cytosol)
   Genes: ppt:PPS_5057 or lpil:LIP_0154

8. 10-Formyltetrahydrofolate:L-methionyl-tRNA N-formyltransferase (rxn30128_c), EC 2.1.2.9
   10-Formyltetrahydrofolate + L-Methionyl-tRNA <=> Tetrahydrofolate + N-Formylmethionyl-tRNA + H+  (cytosol)
   Genes: ppuh:B479_00665 or pos:DT070_09275 or haxi:HAALTHF_00280n or eat:EAT1b_2867 or ean:Eab7_1776

9. Formate--Tetrahydrofolate Ligase (rxn31923_c), EC 6.3.4.3
   Formate + ATP + Tetrahydrofolate <=> ADP + Phosphate + 10-Formyltetrahydrofolate  (cytosol)
   Genes: asac:ATHSA_0965

10. 5,6,7,8-Tetrahydrofolate:Nadp+ Oxidoreductase (rxn12649_c), EC 1.5.1.3
   Folate + 2 NADPH + 2 H+ <=> 2 NADP + Tetrahydrofolate  (cytosol)
   Genes: this:HZT40_08735 or ppuh:B479_25140

11. 5,6,7,8-tetrahydrofolate:NADP+ oxidoreductase (rxn30104_c), EC 1.5.1.3
   NADP + Tetrahydrofolate <=> NADPH + H+ + Dihydrofolate  (cytosol)
   Genes: this:HZT40_08735 or ppuh:B479_25140 or ppuh:B479_22425

12. Dihydrofolate:NAD+ oxidoreductase (rxn01601_c), EC 1.5.1.3
   Dihydrofolate + NAD <=> NADH + H+ + Folate  (cytosol)
   Genes: this:HZT40_08735 or ppuh:B479_25140

13. 5,6,7,8-Tetrahydrofolate:NAD+ oxidoreductase (rxn14120_c), EC 1.5.1.3
   2 NAD + Tetrahydrofolate <=> 2 NADH + 2 H+ + Folate  (cytosol)
   Genes: this:HZT40_08735 or ppuh:B479_25140

14. Dihydrofolate:NADP+ oxidoreductase (rxn01602_c), EC 1.5.1.3
   NADP + Dihydrofolate <=> NADPH + H+ + Folate  (cytosol)
   Genes: this:HZT40_08735 or ppuh:B479_25140

15. 5,6,7,8-Tetrahydrofolate:NAD+ oxidoreductase (rxn32434_c), EC 1.5.1.3
   NADH + H+ + Dihydrofolate <=> NAD + Tetrahydrofolate  (cytosol)
   Genes: this:HZT40_08735 or ppuh:B479_25140 or ppuh:B479_22425